UDP-alpha-D-xylose biosynthesis in Parazoarcus communis

Class: Nucleotide-sugar biosynthesis. Proteins placed by automatic annotation (unreviewed entries).

Other members. Genes: CEW83_19965 (A0A2U8GUX0)
